A KEGG organism pathway
Organism: Edaphobacter sp. 12200R-103 (Prokaryotes > Bacteria > Acidobacteriota > Edaphobacter)
Derived from the reference map by orthology, which does not show that the pathway is active here.

Reaction sequence 1
(1) D-Ribulose 5-phosphate + Formaldehyde <=> D-arabino-Hex-3-ulose 6-phosphate (R05338, EC 4.1.2.43). Catalysed by 3-hexulose-6-phosphate synthase / 6-phospho-3-hexuloisomerase: GWR55_03245.
(2) D-arabino-Hex-3-ulose 6-phosphate <=> D-Fructose 6-phosphate (R05339, EC 5.3.1.27). Catalysed by 3-hexulose-6-phosphate synthase / 6-phospho-3-hexuloisomerase: GWR55_03245.
(3) D-Fructose 6-phosphate => D-Fructose 1,6-bisphosphate. ATP + D-Fructose 6-phosphate <=> ADP + D-Fructose 1,6-bisphosphate (R00756, EC 2.7.1.11). Catalysed by ATP-dependent phosphofructokinase / diphosphate-dependent phosphofructokinase: GWR55_04745.
(4) D-Fructose 1,6-bisphosphate <=> D-Glyceraldehyde 3-phosphate. D-Fructose 1,6-bisphosphate <=> Glycerone phosphate + D-Glyceraldehyde 3-phosphate (R01068, EC 4.1.2.13). Catalysed by fructose-bisphosphate aldolase, class II: GWR55_07910.

Reaction sequence 2 (genes listed for only part of it)
(1) Glycine => L-Serine. 5,10-Methylenetetrahydrofolate + Glycine + H2O <=> Tetrahydrofolate + L-Serine (R00945, EC 2.1.2.1). Catalysed by glycine hydroxymethyltransferase: GWR55_14125.
(2) L-Serine => Hydroxypyruvate. Reaction R00588. No gene is listed for this step.
(3) Hydroxypyruvate => D-Glycerate. D-Glycerate + NAD+ <=> Hydroxypyruvate + NADH + H+ (R01388, EC 1.1.1.29). Catalysed by glycerate dehydrogenase: GWR55_10155.
(4) D-Glycerate => 2-Phospho-D-glycerate. D-Glycerate + ATP <=> 2-Phospho-D-glycerate + ADP (R08572, EC 2.7.1.165). Catalysed by glycerate 2-kinase: GWR55_11015.
(5) 2-Phospho-D-glycerate <=> Phosphoenolpyruvate. 2-Phospho-D-glycerate <=> Phosphoenolpyruvate + H2O (R00658, EC 4.2.1.11). Catalysed by enolase 1/2/3: eno (GWR55_03500).
(6) Phosphoenolpyruvate => Oxaloacetate. Orthophosphate + Oxaloacetate <=> H2O + Phosphoenolpyruvate + CO2 (R00345, EC 4.1.1.31). Catalysed by phosphoenolpyruvate carboxylase: ppc (GWR55_15225).
(7) Oxaloacetate => (S)-Malate. (S)-Malate + NAD+ <=> Oxaloacetate + NADH + H+ (R00342, EC 1.1.1.37). Catalysed by malate dehydrogenase: mdh (GWR55_06020).
(8) (S)-Malate => L-Malyl-CoA. Reaction R01256. No gene is listed for this step.
(9) L-Malyl-CoA => Glyoxylate. Reaction R00473. No gene is listed for this step.
(10) Glyoxylate => Glycine. Reaction R00588. No gene is listed for this step.

Reaction sequence 3 (genes listed for only part of it)
(1) 3-Phospho-D-glycerate => 3-Phosphonooxypyruvate. 3-Phospho-D-glycerate + NAD+ <=> 3-Phosphonooxypyruvate + NADH + H+ (R01513, EC 1.1.1.95). Catalysed by D-3-phosphoglycerate dehydrogenase / 2-oxoglutarate reductase: GWR55_14945, GWR55_16190.
(2) 3-Phosphonooxypyruvate => O-Phospho-L-serine. Reaction R04173. No gene is listed for this step.
(3) O-Phospho-L-serine => L-Serine. O-Phospho-L-serine + H2O <=> L-Serine + Orthophosphate (R00582, EC 3.1.3.3). Catalysed by phosphoserine phosphatase: serB (GWR55_16360).

Further reactions
Acetate <=> Acetyl phosphate. ATP + Acetate <=> ADP + Acetyl phosphate (R00315, EC 2.7.2.1). Catalysed by acetate kinase: GWR55_11520.
Acetate <=> Acetyl-CoA. ATP + Acetate + CoA <=> AMP + Diphosphate + Acetyl-CoA (R00235, EC 6.2.1.1). Catalysed by acetyl-CoA synthetase: acs (GWR55_08855).
L-Tyrosine => Tyramine. L-Tyrosine <=> Tyramine + CO2 (R00736, EC 4.1.1.25). Catalysed by tyrosine decarboxylase / aspartate 1-decarboxylase: GWR55_18060.
(2R)-3-Sulfolactate => 3-Sulfopyruvate. (2R)-3-Sulfolactate + NAD+ <=> 3-Sulfopyruvate + NADH + H+ (R07136, EC 1.1.1.37). Catalysed by malate dehydrogenase: mdh.
D-Fructose 1,6-bisphosphate => D-Fructose 6-phosphate. D-Fructose 1,6-bisphosphate + H2O <=> D-Fructose 6-phosphate + Orthophosphate (R00762, EC 3.1.3.11). Catalysed by fructose-1,6-bisphosphatase I: fbp (GWR55_08475).
L-Serine => 5,10-Methylenetetrahydromethanopterin. L-Serine + 5,6,7,8-Tetrahydromethanopterin <=> 5,10-Methylenetetrahydromethanopterin + Glycine + H2O (R09099, EC 2.1.2.1). Catalysed by glycine hydroxymethyltransferase: GWR55_14125.
2-Phospho-D-glycerate <=> 3-Phospho-D-glycerate (R01518, EC 5.4.2.12). Catalysed by 2,3-bisphosphoglycerate-independent phosphoglycerate mutase: GWR55_03345.
Formate => CO2. Formate + NAD+ <=> H+ + CO2 + NADH (R00519, EC 1.17.1.9). Catalysed by formate dehydrogenase major subunit: fdhF (GWR55_09900).

This pathway is Methane metabolism - Edaphobacter sp. 12200R-103.
KEGG pathway eda00680
Class: Metabolism > Energy metabolism

Methane is metabolized principally by methanotrophs and methanogens in the global carbon cycle. Methanotrophs consume methane as the only source of carbon, while methanogens produce methane as a metabolic byproduct. Methylotrophs, which are microorganisms that can obtain energy for growth by oxidizing one-carbon compounds, such as methanol and methane, are situated between methanotrophs and methanogens. Methanogens can obtain energy for growth by converting a limited number of substrates to methane under anaerobic conditions. Three types of methanogenic pathways are known: CO2 to methane, methanol to methane, and acetate to methane. Methanogens use 2-mercaptoethanesulfonate (CoM; coenzyme M) as the terminal methyl carrier in methanogenesis and have four enzymes for CoM biosynthesis. Coenzyme B-Coenzyme M heterodisulfide reductase (Hdr), requiring for the final reaction steps of methanogenic pathway, is divided into two types: cytoplasmic HdrABC in most methanogens and membrane-bound HdrED in Methanosarcina species. In methanotrophs and methyltrophs methane is oxidized to form formaldehyde, which is at the diverging point for further oxidation to CO2 for energy source and assimilation for biosynthesis. There are three pathways that convert formaldehyde to C2 or C3 compounds: serine pathway, ribulose monophosphate pathway, and xylulose monophosphate pathway. The first two pathways are found in prokaryotes and the third is found in yeast. As a special case of methylotrophs, various amines can be used as carbon sources in trimethylamine metabolism.

Modules complete in this genome
Formaldehyde assimilation, ribulose monophosphate pathway (M00345)
